S-adenosyl-L-methionine biosynthesis in Corynebacterium incognitum

Class: Amino-acid biosynthesis. Proteins placed by automatic annotation (unreviewed entries).

Sub-pathway: S-adenosyl-L-methionine from L-methionine
Step 1 of 1: methionine adenosyltransferase (EC 2.5.1.6). Genes: metK (H0194_00660, A0A7G7CPV3)
  L-methionine + ATP + H2O = S-adenosyl-L-methionine + phosphate + diphosphate [RHEA:21080]
